Pathway: Base excision repair - Pelolinea submarina
KEGG pathway psub03410
Organism: Pelolinea submarina (Prokaryotes > Bacteria > Chloroflexota > Pelolinea)
Derived from the reference map by orthology, which does not show that the pathway is active here.
Class: Genetic Information Processing > Replication and repair

Genes
* Pelsub_P1777: exodeoxyribonuclease III [K01142; EC 3.1.11.2]
* Pelsub_P2091: DNA-3-methyladenine glycosylase I [K01246; EC 3.2.2.20]
* Pelsub_P1677: DNA ligase (NAD+) [K01972; EC 6.5.1.2]
* Pelsub_P1093: DNA polymerase I [K02335; EC 2.7.7.7]
* Pelsub_P0004: A/G-specific adenine glycosylase [K03575; EC 3.2.2.31]
* Pelsub_P1120: DNA-3-methyladenine glycosylase [K03652; EC 3.2.2.21]
* Pelsub_P0521: formamidopyrimidine-DNA glycosylase [K10563; EC 3.2.2.23, 4.2.99.18]
* Pelsub_P2607: formamidopyrimidine-DNA glycosylase [K10563; EC 3.2.2.23, 4.2.99.18]
* Pelsub_P0115: endonuclease III [K10773; EC 3.2.2.-, 4.2.99.18]
* Pelsub_P0713: DNA polymerase bacteriophage-type [K21929; EC 3.2.2.27]
* Pelsub_P2404: hypothetical protein [K21929; EC 3.2.2.27]
